Organism: Solanum tuberosum
Source: MapMan bin assignment (PLAZA 5.0)

Genes assigned to this bin (2):
- LOC102593267 (protein disulfide isomerase-like 5-2)
- LOC102597916 (protein disulfide-isomerase 5-2-like)

MapMan bin: Protein modification > cysteine disulfide formation > endoplasmic reticulum > protein disulfide isomerase (PDI-B)
Identifier: 18.12.1.3
Parent bin: Protein modification > cysteine disulfide formation > endoplasmic reticulum
